Organism: Staphylococcus epidermidis ATCC 12228, genome GCF_000007645.1 (Bacilli); 11 of 21 orthologous groups of one pathway present.

- TufA, Translation elongation factor EF-Tu, a GTPase (COG0050): SE_RS01415 (WP_001832289.1, 394 aa)
- Pth, Peptidyl-tRNA hydrolase (COG0193; EC 3.1.1.29): SE_RS11125 (WP_001832229.1, 190 aa)
  an N-acyl-L-alpha-aminoacyl-tRNA + H2O = an N-acyl-L-amino acid + a tRNA + H(+)
- PrfA, Protein chain release factor RF1 (COG0216): SE_RS08360 (WP_001829940.1, 358 aa)
- Efp, Translation elongation factor P (EF-P)/translation initiation factor 5A (eIF-5A) (COG0231): SE_RS05740 (WP_002485096.1, 185 aa)
- Tsf, Translation elongation factor EF-Ts (COG0264): SE_RS04405 (WP_002439509.1, 292 aa)
- InfC, Translation initiation factor IF-3 (COG0290): SE_RS06425 (WP_001830789.1, 175 aa)
- InfA, Translation initiation factor IF-1 (COG0361): SE_RS08810 (WP_001829792.1, 72 aa)
- FusA, Translation elongation factor EF-G, a GTPase (COG0480): SE_RS01410 (WP_001832287.1, 693 aa)
- InfB, Translation initiation factor IF-2, a GTPase (COG0532): SE_RS04465 (WP_002456223.1, 720 aa)
- PrfB, Protein chain release factor PrfB (COG1186): SE_RS02470 (WP_010959142.1, 371 aa)
- PrfC, Peptide chain release factor RF-3 (COG4108): SE_RS03380 (WP_002446117.1, 520 aa)
Not found in this genome: SUI1 (COG0023), SUI2 (COG1093), GCD2 (COG1184), eRF1 (COG1503), GCD7 (COG1601), TIF6 (COG1976), EFB1 (COG2092), SelB (COG3276), TEF1 (COG5256), GCD11 (COG5257)

Pathway or system: Translation factors.
